# Cell cycle organisation > mitosis and meiosis > meiotic recombination > meiotic double strand break initiation > meiotic topoisomerase-VI complex > accessory component RHL1

Organism: Petunia axillaris
Source: MapMan bin assignment (PLAZA 5.0)

Genes assigned to this bin (1):
- Peaxi162Scf00171g00242

Identifier: 13.3.5.2.1.4
Parent bin: Cell cycle organisation > mitosis and meiosis > meiotic recombination > meiotic double strand break initiation > meiotic topoisomerase-VI complex
